Pathway: Ascorbate and aldarate metabolism - Dickeya zeae
KEGG pathway dzc00053
Organism: Dickeya zeae (Prokaryotes > Bacteria > Enterobacteria > Dickeya)
Genes are placed on KEGG's reference pathway by orthology. The organism may not use every step.
Class: Metabolism > Carbohydrate metabolism

[Ascorbate degradation, ascorbate => D-xylulose-5P (module M00550, complete in this genome)]
(1) Ascorbate => L-Ascorbate 6-phosphate. Protein N(pi)-phospho-L-histidine + Ascorbate <=> Protein histidine + L-Ascorbate 6-phosphate (R07671, EC 2.7.1.194). Catalysed by ascorbate PTS system EIIA or EIIAB component: W909_18370; ascorbate PTS system EIIB component: W909_18375; ascorbate PTS system EIIC component: W909_18375, W909_14175.
(2) L-Ascorbate 6-phosphate => 3-Dehydro-L-gulonate 6-phosphate. L-Ascorbate 6-phosphate + H2O <=> 3-Dehydro-L-gulonate 6-phosphate (R07677, EC 3.1.1.-). Catalysed by L-ascorbate 6-phosphate lactonase: W909_18380.
(3) 3-Dehydro-L-gulonate 6-phosphate => L-Xylulose 5-phosphate. 3-Dehydro-L-gulonate 6-phosphate + H+ <=> L-Xylulose 5-phosphate + CO2 (R07125, EC 4.1.1.85). Catalysed by 3-dehydro-L-gulonate-6-phosphate decarboxylase: ulaD (W909_18360).
(4) L-Xylulose 5-phosphate => L-Ribulose 5-phosphate. L-Ribulose 5-phosphate <=> L-Xylulose 5-phosphate (R03244, EC 5.1.3.22). Catalysed by L-ribulose-5-phosphate 3-epimerase: W909_18385.
(5) L-Ribulose 5-phosphate <=> D-Xylulose 5-phosphate (R05850, EC 5.1.3.4). Catalysed by L-ribulose-5-phosphate 4-epimerase: W909_18365, araD (W909_11545).

[UDP-GlcA/GalA biosynthesis, UDP-Glc => UDP-GlcA => UDP-GalA (module M00999, complete in this genome)]
(1) UDP-glucose => UDP-glucuronate. UDP-glucose + H2O + 2 NAD+ <=> UDP-glucuronate + 2 NADH + 2 H+ (R00286, EC 1.1.1.22). Catalysed by UDPglucose 6-dehydrogenase: W909_06370.
(2) UDP-glucuronate <=> UDP-D-galacturonate (R01385, EC 5.1.3.6). Catalysed by UDP-glucuronate 4-epimerase: W909_06360.

[Further reactions]
  beta-D-Glucuronoside => D-Glucuronate. H2O + beta-D-Glucuronoside <=> D-Glucuronate + Alcohol (R01478, EC 3.2.1.31). Catalysed by beta-glucuronidase: W909_15460.
  D-Glucarate <=> 5-Dehydro-4-deoxy-D-glucarate. D-Glucarate <=> 5-Dehydro-4-deoxy-D-glucarate + H2O (R02752, EC 4.2.1.40). Catalysed by glucarate dehydratase: gudD (W909_16010).
  5-Dehydro-4-deoxy-D-glucarate <=> 2-Hydroxy-3-oxopropanoate + Pyruvate. 5-Dehydro-4-deoxy-D-glucarate <=> Pyruvate + 2-Hydroxy-3-oxopropanoate (R02754, EC 4.1.2.20). Catalysed by 2-dehydro-3-deoxyglucarate aldolase: W909_16005.
  2-Hydroxy-3-oxopropanoate + Pyruvate <=> 2-Dehydro-3-deoxy-D-glucarate (R03277, EC 4.1.2.20). Catalysed by 2-dehydro-3-deoxyglucarate aldolase: W909_16005.
  D-Glucarate <=> 2-Dehydro-3-deoxy-D-glucarate. D-Glucarate <=> 2-Dehydro-3-deoxy-D-glucarate + H2O (R08056, EC 4.2.1.40). Catalysed by glucarate dehydratase: gudD.
  D-Galactarate <=> 5-Dehydro-4-deoxy-D-glucarate. D-Galactarate <=> 5-Dehydro-4-deoxy-D-glucarate + H2O (R05608, EC 4.2.1.42). Catalysed by galactarate dehydratase: garD (W909_16030); L-talarate/galactarate dehydratase: W909_02680.

[Compounds on the reference map, across all species]
Pyruvate; 2-Oxoglutarate; UDP-glucose; Ascorbate; GDP-mannose; myo-Inositol; UDP-glucuronate; D-Glucuronate; D-Arabinose; D-Xylulose 5-phosphate; L-Arabinose; D-Galacturonate; 2,5-Dioxopentanoate; L-Arabinonate; D-Tagaturonate; UDP-D-galacturonate; 3-Dehydro-L-gulonate; D-Arabinono-1,4-lactone; 5-Dehydro-4-deoxy-D-glucarate; 2-Dehydro-3-deoxy-L-arabinonate; L-Gulonate; D-Glucarate; D-Arabinonate; D-Galactarate; L-Gulono-1,4-lactone; Monodehydroascorbate; L-Ribulose 5-phosphate; L-Arabinono-1,4-lactone; L-Galactono-1,4-lactone; 2-Hydroxy-3-oxopropanoate; Threonate; L-Galactose; GDP-L-galactose; D-Glucuronolactone; beta-D-Glucuronoside; 3-Dehydro-L-threonate; L-xylo-Hexulonolactone; L-Xylulose 5-phosphate; 2-Dehydro-3-deoxy-D-xylonate; 2-Dehydro-3-deoxy-D-glucarate; 1-Phospho-alpha-D-galacturonate; (4R,5S)-4,5,6-Trihydroxy-2,3-dioxohexanoate; D-Glucuronate 1-phosphate; L-Xylonate; L-Lyxonate; Dehydroascorbate; Dehydro-D-arabinono-1,4-lactone; 3-Dehydro-L-gulonate 6-phosphate; L-Gulose; L-Gulose 1-phosphate; GDP-L-gulose; beta-L-Galactose 1-phosphate; L-Galactonate; L-Ascorbate 6-phosphate; D-Galactaro-1,5-lactone; D-Galactaro-1,4-lactone; L-Galactono-1,5-lactone

[Modules complete in this genome]
  Ascorbate degradation, ascorbate => D-xylulose-5P (M00550)
  UDP-GlcA/GalA biosynthesis, UDP-Glc => UDP-GlcA => UDP-GalA (M00999)

[Related pathways]
  Citrate cycle (TCA cycle); Pentose and glucuronate interconversions; Fructose and mannose metabolism; Amino sugar and nucleotide sugar metabolism; Glyoxylate and dicarboxylate metabolism
